ATP6V1D: predicted functional interactions
Reactome functional interaction network. Organism: Homo sapiens.

ATP6V1D has a predicted functional interaction (classifier score) with RNASEK (0.89).